Protein biosynthesis > organelle machinery > mitochondrial ribosome > large ribosomal subunit proteome > component mtRPL17
Zostera marina, MapMan bin assignment (PLAZA 5.0)

Identifier: 17.7.1.1.16
Parent bin: Protein biosynthesis > organelle machinery > mitochondrial ribosome > large ribosomal subunit proteome

Genes assigned to this bin (1):
- Zosma01g30810
